Proline degradation in Nitrosopumilus maritimus SCM1

Genome GCF_000018465.1 (Nitrososphaerota); 1 of 2 orthologous groups present.

- AdhE, Succinate-semialdehyde dehydrogenase (COG1012; EC 1.2.1.16): NMAR_RS08600 (WP_274377701.1, 460 aa)
  (1) succinate semialdehyde + NADP(+) + H2O = succinate + NADPH + 2 H(+). (2) succinate semialdehyde + NAD(+) + H2O = succinate + NADH + 2 H(+)
Not found in this genome: PutA (COG0506)
